FAD biosynthesis in Marnyiella aurantia

Class: Cofactor biosynthesis. Proteins placed by automatic annotation (unreviewed entries).

Sub-pathway: FAD from FMN
Step 1 of 1: FAD synthase (EC 2.7.7.2); riboflavin kinase (EC 2.7.1.26). Genes: H2507_02080 (A0A7D7LS93)
  FMN + ATP + H(+) = FAD + diphosphate [RHEA:17237]
  riboflavin + ATP = FMN + ADP + H(+) [RHEA:14357]
